Cofactor biosyntheses

Organism: Lupinus angustifolius
Source: Plant Reactome R-LAN-2867929

Inferred computationally, by protein orthology, from the curated rice pathway; names of forms and residue numbers follow that pathway's proteins.

Part of: Metabolism and regulation
Sub-pathways:
- Ascorbate biosynthesis
- Biotin biosynthesis II
- Chlorophyll a biosynthesis I
- Chlorophyll a biosynthesis II
- Chlorophyll cycle
- Flavin biosynthesis
- Folate polyglutamylation I
- Folate polyglutamylation II
- Gamma-glutamyl cycle
- Glutathione biosynthesis
- Glutathione redox reactions I
- Glutathione redox reactions II
- Methylerythritol phosphate pathway
- NAD biosynthesis I (from aspartate)
- Pantothenate and coenzyme A biosynthesis III
- Pantothenate biosynthesis I
- Pantothenate biosynthesis II
- Pantothenate biosynthesis III
- Phylloquinone biosynthesis
- Pyridoxal 5'-phosphate biosynthesis
- Pyridoxal 5'-phosphate salvage pathway
- Pyridoxamine anabolism
- Tetrahydrofolate biosynthesis I
- Tetrahydrofolate biosynthesis II
- Tetrapyrrole biosynthesis I
- Thiamine biosynthesis
- Vitamin E biosynthesis

Participating genes (sub-pathways included) (140): LOC109325301, LOC109325339, LOC109325764, LOC109325861, LOC109325993, LOC109326790, LOC109326805, LOC109327131, LOC109327783, LOC109328190, LOC109328408, LOC109328431, LOC109328665, LOC109328894, LOC109328971, LOC109329637, LOC109329793, LOC109329980, LOC109330219, LOC109330257, LOC109330278, LOC109330336, LOC109330497, LOC109331391, LOC109331744, LOC109331942, LOC109332367, LOC109333271, LOC109333351, LOC109333377, LOC109333678, LOC109334584, LOC109334642, LOC109334663, LOC109334698, LOC109334882, LOC109334908, LOC109335056, LOC109335783, LOC109335904, LOC109336092, LOC109336117, LOC109336341, LOC109336358, LOC109336487, LOC109336736, LOC109336860, LOC109337329, LOC109338631, LOC109339004, LOC109339262, LOC109339495, LOC109340066, LOC109340117, LOC109341095, LOC109341624, LOC109343200, LOC109343717, LOC109344038, LOC109344115, LOC109344942, LOC109345097, LOC109345099, LOC109345394, LOC109345789, LOC109346032, LOC109346515, LOC109346533, LOC109346662, LOC109346674, LOC109347285, LOC109347326, LOC109347489, LOC109348097, LOC109348485, LOC109348558, LOC109348791, LOC109349277, LOC109349727, LOC109349954, LOC109349979, LOC109349982, LOC109350144, LOC109350150, LOC109350350, LOC109350660, LOC109351023, LOC109351090, LOC109351515, LOC109351646, LOC109352078, LOC109353068, LOC109353158, LOC109353459, LOC109353463, LOC109353469, LOC109353571, LOC109354047, LOC109354284, LOC109354538, LOC109354708, LOC109354893, LOC109355467, LOC109355542, LOC109355823, LOC109356966, LOC109357182, LOC109357425, LOC109357502, LOC109357744, LOC109358250, LOC109358675, LOC109359082, LOC109359473, LOC109360287, LOC109360825, LOC109361026, LOC109361302, LOC109361339, LOC109361378, LOC109361446, LOC109361536, LOC109362150, LOC109362250, LOC109362259, LOC109362480, LOC109362493, LOC109362650, LOC109362729, LOC109362898, TanjilG_00383, TanjilG_01849, TanjilG_08888, TanjilG_09184, TanjilG_12952, TanjilG_12953, TanjilG_24448, TanjilG_25308, TanjilG_28761, TanjilG_32048